# Phytohormone action > gibberellin > biosynthesis > gibberellin 3-oxidase

Organism: Beta vulgaris
Source: MapMan bin assignment (PLAZA 5.0)

Genes assigned to this bin (2):
- EL10Ac2g02552
- EL10Ac9g21971

Identifier: 11.6.1.6
Parent bin: Phytohormone action > gibberellin > biosynthesis
